Organism: Weissella soli. Proteins placed by automatic annotation (unreviewed entries).

Member: glucose-6-phosphate isomerase (EC 5.3.1.9). Genes: pgi (DFP99_1347, A0A288QA69), pgi (DFP99_0386, A0A288QW88)
  alpha-D-glucose 6-phosphate = beta-D-fructose 6-phosphate [RHEA:11816]
Member: triose-phosphate isomerase (EC 5.3.1.1). Genes: DFP99_1370 (A0A288QUR3)
  D-glyceraldehyde 3-phosphate = dihydroxyacetone phosphate [RHEA:18585]
Other members. Genes: DFP99_0078 (A0A288QLR1)

Pathway: gluconeogenesis (carbohydrate biosynthesis) in Weissella soli.
